L-alanine degradation via dehydrogenase pathway in Kineococcus radiotolerans SRS30216 = ATCC BAA-149

Class: Amino-acid degradation. Proteins placed by automatic annotation (unreviewed entries).

Sub-pathway: NH(3) and pyruvate from L-alanine
Step 1 of 1: alanine dehydrogenase (EC 1.4.1.1). Genes: Krad_4085 (A6WFF9)
  L-alanine + NAD(+) + H2O = pyruvate + NH4(+) + NADH + H(+) [RHEA:18405]
